L-arginine degradation via ADI pathway in Nocardia gamkensis

Class: Amino-acid degradation. Proteins placed by automatic annotation (unreviewed entries).

Sub-pathway: carbamoyl phosphate from L-arginine
Step 1 of 2: arginine deiminase (EC 3.5.3.6). Genes: arcA (HGB38_04490, A0A7X6R1M0)
  L-arginine + H2O = L-citrulline + NH4(+) [RHEA:19597]
